Transport in Granulicella rosea DSM 18704
Subsystem of EMBL GEMs Granulicella rosea DSM 18704, a genome-scale metabolic model of Granulicella rosea DSM 18704. It holds 61 reactions and 31 genes.
The model file names no subsystems; reactions are grouped by the subsystem or pathway that their identifiers have in BiGG, VMH, KEGG or MetaCyc, so a group may be only a fragment of its pathway.

- H+ [extracellular space] + 2-Phosphoglycolate [extracellular space] <=> 2-Phosphoglycolate [cytosol] + H+ [cytosol]. 2 Phosphoglycolate transport inout via proton symport, no gene assigned.
- 4-Hydroxy-L-threonine [extracellular space] <=> 4-Hydroxy-L-threonine [periplasm]. 4-hydroxy-L-threonine transport, encoded by WP_089408289.1.
- Putrescine [cytosol] + Agmatine [periplasm] <=> Agmatine [cytosol] + Putrescine [periplasm]. Agmatine/putrescine antiporter (periplasm), encoded by WP_089407201.1.
- L-Arabinose [extracellular space] + H+ [extracellular space] <=> L-Arabinose [cytosol] + H+ [cytosol]. L-arabinose transport via proton symport, encoded by WP_089409912.1.
- L-Asparagine [extracellular space] + H+ [extracellular space] <=> L-Asparagine [cytosol] + H+ [cytosol]. L asparagine reversible transport via proton symport, no gene assigned.
- L-Aspartate [extracellular space] + H+ [extracellular space] <=> L-Aspartate [cytosol] + H+ [cytosol]. L aspartate reversible transport via proton symport, encoded by WP_089408151.1.
- Cadmium [cytosol] + H+ [extracellular space] + Potassium [extracellular space] => H+ [cytosol] + Potassium [cytosol] + Cadmium [extracellular space]. Cadminum transport out via antiport, encoded by WP_089406620.1.
- ATP [cytosol] + H2O [cytosol] + Choline [extracellular space] => ADP [cytosol] + Choline [cytosol] + H+ [cytosol] + Phosphate [cytosol]. Choline transport via ABC system, encoded by (WP_089407809.1 and WP_089409580.1) or (WP_089407808.1 and WP_089407809.1 and WP_089407810.1).
- ATP [cytosol] + H2O [cytosol] + Choline sulfate [extracellular space] => ADP [cytosol] + H+ [cytosol] + Phosphate [cytosol] + Choline sulfate [cytosol]. Choline sulfate transport in via ABC system, encoded by WP_089407808.1 and WP_089407809.1 and WP_089407810.1.
- Co2+ [cytosol] <=> Co2+ [extracellular space]. Cobalt (Co+2) transport via diffusion (extracellular to cytoplasm), no gene assigned.
- ATP [cytosol] + H2O [cytosol] + L-Carnitine [extracellular space] => ADP [cytosol] + L-Carnitine [cytosol] + H+ [cytosol] + Phosphate [cytosol]. L-carnitine transport via ABC system, encoded by (WP_089407809.1 and WP_089409580.1) or (WP_089407808.1 and WP_089407809.1 and WP_089407810.1).
- ATP [cytosol] + Cu2+ [cytosol] + H2O [cytosol] => ADP [cytosol] + H+ [cytosol] + Phosphate [cytosol] + Cu2+ [extracellular space]. Copper export via ATPase (EC 3.6.3.4), encoded by WP_089408371.1.
- Cytidine [extracellular space] + H+ [extracellular space] => Cytidine [cytosol] + H+ [cytosol]. Cytidine transport in via proton symport, encoded by WP_089406961.1.
- Dodecanoate (n-C12:0) [periplasm] + H+ [periplasm] => Dodecanoate (n-C12:0) [cytosol] + H+ [cytosol]. Dodecanoate transport via proton symport, encoded by WP_089407373.1.
- H+ [extracellular space] + Dextrin [extracellular space] => H+ [cytosol] + Dextrin [cytosol]. Dextrin transport in via proton symport, no gene assigned.
- ATP [cytosol] + H2O [cytosol] + Fe2+ [extracellular space] => ADP [cytosol] + Fe2+ [cytosol] + H+ [cytosol] + Phosphate [cytosol]. Iron (II) transport via ABC system, encoded by WP_089408063.1 or WP_089409865.1.
- D-Fructose [periplasm] + H+ [periplasm] => D-Fructose [cytosol] + H+ [cytosol]. D-fructose transport in via proton symport (periplasm), encoded by WP_089409912.1.
- D-Galactose [extracellular space] + H+ [extracellular space] => D-Galactose [cytosol] + H+ [cytosol]. D galactose transport in via proton symport, encoded by WP_089406654.1 or WP_089409912.1 or WP_089410334.1.
- D-Galacturonate [extracellular space] + H+ [extracellular space] <=> D-Galacturonate [cytosol] + H+ [cytosol]. D-galacturonate transport via proton symport, reversible, encoded by WP_089407308.1 or WP_089408064.1.
- ATP [cytosol] + H2O [cytosol] + Gamma-butyrobetaine [extracellular space] => ADP [cytosol] + Gamma-butyrobetaine [cytosol] + H+ [cytosol] + Phosphate [cytosol]. Gamma butyrobetaine transport in via ABC system, encoded by WP_089407808.1 and WP_089407809.1 and WP_089407810.1.
- D-Gluconate [extracellular space] + H+ [extracellular space] <=> D-Gluconate [cytosol] + H+ [cytosol]. D-gluconate transport via proton symport, reversible, no gene assigned.
- D-Glucuronate [extracellular space] + H+ [extracellular space] <=> D-Glucuronate [cytosol] + H+ [cytosol]. D-glucuronate transport via proton symport, reversible, encoded by WP_089407308.1 or WP_089408064.1.
- ATP [cytosol] + H2O [cytosol] + Beta-1,3/1,4-glucan (Barley, n=6, Glc beta1->3,4 Glc) [extracellular space] => ADP [cytosol] + H+ [cytosol] + Phosphate [cytosol] + Beta-1,3/1,4-glucan (Barley, n=6, Glc beta1->3,4 Glc) [cytosol]. Glucan transport via ATP transporter, no gene assigned.
- ATP [cytosol] + H2O [cytosol] + Beta-1,3/1,4-glucan (Barley, n=4, Glc beta1->3,4 Glc) [extracellular space] => ADP [cytosol] + H+ [cytosol] + Phosphate [cytosol] + Beta-1,3/1,4-glucan (Barley, n=4, Glc beta1->3,4 Glc) [cytosol]. Glucan transport via ATP transporter, no gene assigned.
- L-Glutamate [extracellular space] + H+ [extracellular space] <=> L-Glutamate [cytosol] + H+ [cytosol]. L glutamate transport via proton symport  reversible, encoded by WP_089408151.1.
- L-Glutamate [extracellular space] + Sodium [extracellular space] => L-Glutamate [cytosol] + Sodium [cytosol]. Na+/glutamate symport, encoded by WP_089408151.1.
- H+ [periplasm] + Hexadecanoate (n-C16:0) [periplasm] => H+ [cytosol] + Hexadecanoate (n-C16:0) [cytosol]. Hexadecanoate transport via proton symport, no gene assigned.
- H+ [extracellular space] + 4-Hydroxyphenylacetate [extracellular space] <=> H+ [cytosol] + 4-Hydroxyphenylacetate [cytosol]. Ydroxyphenylacetate transport in via proton symporter, encoded by WP_089409500.1.
- H+ [extracellular space] + Myo-Inositol [extracellular space] <=> H+ [cytosol] + Myo-Inositol [cytosol]. Inositol transport in via proton symport, no gene assigned.
- ATP [cytosol] + H2O [cytosol] + Potassium [extracellular space] => ADP [cytosol] + H+ [cytosol] + Potassium [cytosol] + Phosphate [cytosol]. Potassium ABC transporter (EC 3.6.3.12), encoded by WP_089410136.1 and WP_089410137.1 and WP_089410138.1.
- ATP [cytosol] + H2O [cytosol] + Laminaribiose [extracellular space] => ADP [cytosol] + H+ [cytosol] + Phosphate [cytosol] + Laminaribiose [cytosol]. Laminoribiose transport via ABC-transporter, no gene assigned.
- ATP [cytosol] + H2O [cytosol] + Maltoheptaose [extracellular space] => ADP [cytosol] + H+ [cytosol] + Maltoheptaose [cytosol] + Phosphate [cytosol]. MALTHPabc, no gene assigned.
- H+ [periplasm] + L-Malate [periplasm] <=> H+ [cytosol] + L-Malate [cytosol]. Malate transport via diffusion (periplasm to cytosol), no gene assigned.
- ATP [cytosol] + H2O [cytosol] + Mannotetraose [extracellular space] => ADP [cytosol] + H+ [cytosol] + Phosphate [cytosol] + Mannotetraose [cytosol]. Mannotetraose transport via ABC transporter, no gene assigned.
- Magnesium [extracellular space] => Magnesium [cytosol]. Magnesium transport in/out via permease (no H+), encoded by WP_089407401.1.
- H+ [extracellular space] + Mn2+ [extracellular space] => H+ [cytosol] + Mn2+ [cytosol]. Manganese transport in via proton symport, encoded by WP_089406722.1 or WP_089407403.1.
- H+ [periplasm] + Ammonium [periplasm] => H+ [cytosol] + Ammonium [cytosol]. Ammonia ireversible transport (periplasm), encoded by WP_089407186.1.
- ATP [cytosol] + H2O [cytosol] + Nickel [extracellular space] => ADP [cytosol] + H+ [cytosol] + Nickel [cytosol] + Phosphate [cytosol]. Nickel transport via ABC system (EC 3.6.3.24), encoded by WP_089407558.1.
- H+ [extracellular space] + Nitrate [extracellular space] => H+ [cytosol] + Nitrate [cytosol]. Nitrate transport in via proton symport, encoded by WP_089407279.1.
- H+ [periplasm] + Undecaprenyl diphosphate galactose-rhamnose-mannose-abequose-acetyl [cytosol] => H+ [cytosol] + Undecaprenyl diphosphate galactose-rhamnose-mannose-abequose-acetyl [periplasm]. O-antigen unit (O5) translocase, no gene assigned.
- Undecaprenyl diphosphate galactose-rhamnose-mannose-abequose-acetyl [periplasm] => Undecaprenyl diphosphate galactose-rhamnose-mannose-abequose-acetyl [extracellular space]. O-antigen unit (O5) translocase, no gene assigned.
- H+ [periplasm] + Octadecanoate (n-C18:0) [periplasm] => H+ [cytosol] + Octadecanoate (n-C18:0) [cytosol]. Octadecanoate transport via proton symport, no gene assigned.
- H+ [periplasm] + Octadecenoate (n-C18:1) [periplasm] => H+ [cytosol] + Octadecenoate (n-C18:1) [cytosol]. Octadecenoate transport via proton symport, no gene assigned.
- ATP [cytosol] + H2O [cytosol] + Phosphate [extracellular space] => ADP [cytosol] + H+ [cytosol] + 2 Phosphate [cytosol]. Phosphate transport via ABC system (EC 3.6.3.27), encoded by WP_089407686.1.
- 3 Sodium [extracellular space] + Phosphate [extracellular space] => 3 Sodium [cytosol] + Phosphate [cytosol]. Phosphate transport in/out via three Na+ symporter, encoded by WP_089409017.1.
- ATP [cytosol] + H2O [cytosol] + L-Proline [extracellular space] => ADP [cytosol] + H+ [cytosol] + Phosphate [cytosol] + L-Proline [cytosol]. L-proline transport via ABC system, encoded by WP_089407809.1 and WP_089409580.1.
- H+ [extracellular space] + Raffinose [extracellular space] => H+ [cytosol] + Raffinose [cytosol]. Raffinose transport in via proton symport, no gene assigned.
- H+ [extracellular space] + L-Serine [extracellular space] <=> H+ [cytosol] + L-Serine [cytosol]. L serine reversible transport via proton symport, no gene assigned.
- H+ [extracellular space] + Shikimate [extracellular space] <=> H+ [cytosol] + Shikimate [cytosol]. SKMt2, no gene assigned.
- Sulfur [extracellular space] <=> Sulfur [cytosol]. Sulfur diffusion, spontaneous (no gene).
- Phosphoenolpyruvate [cytosol] + Sucrose [extracellular space] => Pyruvate [cytosol] + Sucrose 6-phosphate [cytosol]. Sucrose transport via PEP:Pyr PTS, no gene assigned.
- H+ [extracellular space] + Thymidine [extracellular space] => H+ [cytosol] + Thymidine [cytosol]. Thymidine transport in via proton symport, encoded by WP_089406961.1.
- Phosphoenolpyruvate [cytosol] + Trehalose [extracellular space] => Pyruvate [cytosol] + Alpha,alpha'-Trehalose 6-phosphate [cytosol]. Trehalose transport via PEP:Pyr PTS (EC 2.7.1.69), no gene assigned.
- H+ [periplasm] + Tetradecanoate (n-C14:0) [periplasm] => H+ [cytosol] + Tetradecanoate (n-C14:0) [cytosol]. Tetradecanoate transport via proton symport, encoded by WP_089407373.1.
- H+ [extracellular space] + Urate [extracellular space] <=> H+ [cytosol] + Urate [cytosol]. Urate permease, no gene assigned.
- ATP [cytosol] + H2O [cytosol] + Xylotriose [extracellular space] => ADP [cytosol] + H+ [cytosol] + Phosphate [cytosol] + Xylotriose [cytosol]. Xylotriose ABC transport, no gene assigned.
- ATP [cytosol] + H2O [cytosol] + Xylan (4 backbone units, 1 glcur side chain) [extracellular space] => ADP [cytosol] + H+ [cytosol] + Phosphate [cytosol] + Xylan (4 backbone units, 1 glcur side chain) [cytosol]. Oligo-xylan ABC transport, no gene assigned.
- ATP [cytosol] + H2O [cytosol] + Xylobiose [extracellular space] => ADP [cytosol] + H+ [cytosol] + Phosphate [cytosol] + Xylobiose [cytosol]. Xylobiose ABC transport, no gene assigned.
- H+ [extracellular space] + D-Xylose [extracellular space] => H+ [cytosol] + D-Xylose [cytosol]. D-xylose transport in via proton symport, encoded by WP_089406923.1 or WP_089409912.1.
- Citrate [extracellular space] + H+ [extracellular space] + Zinc [extracellular space] => Citrate [cytosol] + H+ [cytosol] + Zinc [cytosol]. Citrate transport in via Zn complex, no gene assigned.
- Zinc [cytosol] + H+ [extracellular space] + Potassium [extracellular space] => H+ [cytosol] + Potassium [cytosol] + Zinc [extracellular space]. Zinc transport out via antiport, encoded by WP_089406620.1.